M0RD17
Organism: Rattus norvegicus (translated from human by orthology)
Evidence: text mining, prediction, high-throughput screens or automatic expansion of pathway diagrams; not curated as such by hand
Identifier: M0RD17

Text-mined or predicted regulation:
- Transcription factors without a cited paper, each regulates transcription of M0RD17: A0A8I5ZMQ8, A6IBW0, A6KID6, Cebpb, E2f6, Ep300, Fos, Fosl1, Gata1, Gata2, Jund, Max, Myc, Rad21, Smc3, Spi1, Tal1, Yy1, Zbtb7a [ENCODE-distal]; Egr1 [ENCODE-distal, PAZAR, DoRothEA confidence D]; Mbd2 [ReMap, DoRothEA confidence D]